L-cysteine biosynthesis in Desulfosalsimonas propionicica

Class: Amino-acid biosynthesis. Proteins placed by automatic annotation (unreviewed entries).

Sub-pathway: L-cysteine from L-serine
Step 2 of 2: cysteine synthase (EC 2.5.1.47). Genes: cysS (HNR65_001066, A0A7W0C7U4)
  O-acetyl-L-serine + hydrogen sulfide = L-cysteine + acetate [RHEA:14829]
